One subsystem of EMBL GEMs Alkalilimnicola ehrlichii MLHE 1, a genome-scale metabolic model of Alkalilimnicola ehrlichii MLHE 1: 7 reactions and 10 genes.
The model file names no subsystems; reactions are grouped by the subsystem or pathway that their identifiers have in BiGG, VMH, KEGG or MetaCyc, so a group may be only a fragment of its pathway.

1. Acetate kinase, EC 2.7.2.15
   Acetate + ATP <-> Acetyl phosphate + ADP  (cytosol)
   Genes: WP_011630110.1

2. Phosphotransacetylase, EC 2.3.1.8
   Acetyl-CoA + Phosphate <-> Acetyl phosphate + CoA  (cytosol)

3. Acetyl-CoA synthetase, EC 6.2.1.1
   Acetate + ATP + CoA -> Acetyl-CoA + AMP + Diphosphate  (cytosol)
   Genes: WP_011628422.1 or WP_011629844.1 or WP_011630330.1 or WP_011630383.1

4. Acetaldehyde dehydrogenase (acetylating), EC 1.2.1.10
   Acetaldehyde + CoA + NAD+ <-> Acetyl-CoA + H+ + NADH  (cytosol)
   Genes: WP_011630194.1

5. Pyruvate flavodoxin oxidoreductase, EC 1.2.7.-, 1.2.7.1
   CoA + H+ + Pyruvate + Flavodoxin (oxidized) - obsolete -> Acetyl-CoA + CO2 + Flavodoxin (reduced) - obsolete  (cytosol)
   Genes: WP_011629074.1 and WP_011629145.1

6. Alcohol dehydrogenase  reverse rxn  acetaldehyde   ethanol, EC 1.1.1.71
   Acetaldehyde + H+ + NADH -> Ethanol + NAD+  (cytosol)
   Genes: WP_011629795.1 or WP_041718420.1

7. Alcohol dehydrogenase (ethanol), EC 1.1.1.71
   Ethanol + NAD+ <-> Acetaldehyde + H+ + NADH  (cytosol)
   Genes: WP_011629795.1 or WP_041718420.1

Genes: WP_011630194.1, WP_011630110.1, WP_011628422.1, WP_011629844.1, WP_011630330.1, WP_011630383.1, WP_011629795.1, WP_041718420.1, WP_011629074.1, WP_011629145.1

Subsystem: Pyruvate metabolism